One subsystem of EMBL GEMs Planktothrix serta PCC 8927, a genome-scale metabolic model of Planktothrix serta PCC 8927: 10 reactions and 17 genes.
The model file names no subsystems; reactions are grouped by the subsystem or pathway that their identifiers have in BiGG, VMH, KEGG or MetaCyc, so a group may be only a fragment of its pathway.

reaction | equation | compartment | EC | gene rule | PMID
Alanyl aminopeptidase (cys-gly) | Cys-Gly + H2O -> L-Cysteine + Glycine | cytosol | 3.4.13.18 | WP_083619237.1 or WP_083620424.1 or WP_083625869.1 | -
Cysteine desulfurase | L-Cysteine -> L-Alanine + Sulfur | cytosol | - | WP_083625869.1 | -
Cysteine transaminase | 2-Oxoglutarate + L-Cysteine <-> L-Glutamate + Mercaptopyruvate | cytosol | 2.6.1.3 | WP_083620826.1 | -
Sulfate adenyltransferase | ATP + GTP + H2O + Sulfate -> Adenosine 5'-phosphosulfate + GDP + Phosphate + Diphosphate | cytosol | 2.7.7.4 | WP_083624163.1 | -
Adenylyl-sulfate kinase | Adenosine 5'-phosphosulfate + ATP -> ADP + H+ + 3'-Phosphoadenylyl sulfate | cytosol | 2.7.1.25 | WP_083617492.1 or WP_083617958.1 | -
Phosphoadenylyl-sulfate reductase (thioredoxin) | 3'-Phosphoadenylyl sulfate + Reduced thioredoxin -> 2 H+ + Adenosine 3',5'-bisphosphate + Sulfite + Oxidized thioredoxin | cytosol | 1.8.4.8 | WP_083617406.1 or WP_083617674.1 or WP_083620538.1 | -
3',5'-bisphosphate nucleotidase | H2O + Adenosine 3',5'-bisphosphate -> AMP + Phosphate | cytosol | 3.1.3.7 | - | -
Phosphoadenylyl-sulfate reductase (glutaredoxin) | Glutaredoxin (reduced) + 3'-Phosphoadenylyl sulfate -> Glutaredoxin (oxidized) + 2 H+ + Adenosine 3',5'-bisphosphate + Sulfite | cytosol | 1.8.4.8 | WP_083624916.1 | -
Serine O-acetyltransferase | Acetyl-CoA + L-Serine <-> O-Acetyl-L-serine + CoA | cytosol | 2.3.1.30 | WP_083617506.1 or WP_083618729.1 or WP_083620284.1 or WP_083626530.1 | -
Cysteine synthase | O-Acetyl-L-serine + Hydrogen sulfide -> Acetate + L-Cysteine + H+ | cytosol | 2.5.1.65 | WP_083619012.1 or WP_083622998.1 | -

Genes: WP_083617492.1, WP_083617958.1, WP_083619237.1, WP_083620424.1, WP_083625869.1, WP_083619012.1, WP_083622998.1, WP_083620826.1, WP_083617406.1, WP_083617674.1, WP_083620538.1, WP_083624916.1, WP_083624163.1, WP_083617506.1, WP_083618729.1, WP_083620284.1, WP_083626530.1

Subsystem: Cysteine Metabolism